adenine and adenosine salvage I

Organism: Shewanella oneidensis MR-1
Source: SONE211586Cyc 22.5 (computationally predicted pathway/genome database)

Reactions in order:
1. adenosine + phosphate <=> adenine + α-D-ribose-1-phosphate (EC 2.4.2.1; ADENPHOSPHOR-RXN)
   enzyme: purine nucleoside phosphorylase DeoD, encoded by deoD (SO_0092), deoD (SO_2719), deoD (SO_1221); located in cytosol
   enzyme: N-ribosylnicotinamide phosphorylase NadP, encoded by nadP (SO_4297); located in cytosol
2. adenine + 5-phospho-α-D-ribose 1-diphosphate => AMP + diphosphate (EC 2.4.2.7; ADENPRIBOSYLTRAN-RXN)
   enzyme: adenine phosphoribosyltransferase, encoded by apt (SO_2012); located in cytosol

Genes (3): deoD, nadP, apt

Identifier: P121-PWY
Synonyms: purine salvage; salvage pathway of adenosine nucleosides; adenosine nucleosides salvage I
Pathway class: Adenine and Adenosine Salvage
Linked pathways: adenosine -> adenosine nucleotides degradation II
Evidence: computational
